Apoptosis - Heterocephalus glaber (naked mole-rat)
KEGG pathway hgl04210
Organism: Heterocephalus glaber (naked mole-rat) (Eukaryotes > Animals > Mammals > Rodents)
Derived from the reference map by orthology, which does not show that the pathway is active here.
Class: Cellular Processes > Cell growth and death

Apoptosis is a genetically programmed process for the elimination of damaged or redundant cells by activation of caspases (aspartate-specific cysteine proteases). The onset of apoptosis is controlled by numerous interrelating processes. The 'extrinsic' pathway involves stimulation of members of the tumor necrosis factor (TNF) receptor subfamily, such as TNFRI, CD95/Fas or TRAILR (death receptors), located at the cell surface, by their specific ligands, such as TNF-alpha, FasL or TRAIL, respectively. The 'intrinsic' pathway is activated mainly by non-receptor stimuli, such as DNA damage, ER stress, metabolic stress, UV radiation or growth-factor deprivation. The central event in the 'intrinsic' pathway is the mitochondrial outer membrane permeabilization (MOMP), which leads to the release of cytochrome c. These two pathways converge at the level of effector caspases, such as caspase-3 and caspase-7. The third major pathway is initiated by the constituents of cytotoxic granules (e.g. Perforin and Granzyme B) that are released by CTLs (cytotoxic T-cells) and NK (natural killer) cells. Granzyme B, similarly to the caspases, cleaves its substrates after aspartic acid residues, suggesting that this protease has the ability to activate members of the caspase family directly. It is the balance between the pro-apoptotic and anti-apoptotic signals that eventually determines whether cells will undergo apoptosis, survive or proliferate. TNF family of ligands activates anti-apoptotic or cell-survival signals as well as apoptotic signals. NGF and Interleukin-3 promotes the survival, proliferation and differentiation of neurons or hematopoietic cells, respectively. Withdrawal of these growth factors leads to cell death, as described above.

Interactions and regulation (reference wiring, genes placed by orthology):
  Key: -> activation, -| inhibition, => induced expression, =| repressed expression, --- binding, -+- dissociation, ..> indirect effect, -/- lost interaction, ... state change.
  Tnfsf10 -> Tnfrsf10b
  Tnfrsf10b -> Fadd
  Fadd -> Casp8; Casp10
  Casp10 -> Bid/LOC101722472
  Casp8 -> Casp6; Casp3/LOC101696390/101723884 [CASP3]; Casp7; Bid/LOC101722472
  Casp6 -| Lmna/Lmnb1/Lmnb2; Actg1/Actb
  Casp7 -| Parp1 group (Parp1, Parp2, Parp4, Parp3); Actg1/Actb
  Casp3/LOC101696390/101723884 [CASP3] -| Sptan1; Parp1 group; Dffa; Actg1/Actb
  Faslg -> Fas
  Fas -> Fadd; Daxx
  Daxx -> Map3k5
  Map3k5 -> Mapk9/Mapk10/Mapk8 (phosphorylation)
  Mapk9/Mapk10/Mapk8 -| Bcl2l1/101720105 [BCL2L1]; Bcl2 (phosphorylation)
  Mapk9/Mapk10/Mapk8 -> Bid/LOC101722472
  Mapk9/Mapk10/Mapk8 -> Bad; Jun; Fos (phosphorylation)
  Bad -| Bcl2
  Bcl2 -| Bax; Bak1
  Bcl2l1/101720105 [BCL2L1] -| Bax; Bak1
  Fos => Tp53; Fas; Faslg; Bcl2l11; Hrk
  Jun => Tp53; Fas; Faslg; Bcl2l11; Hrk
  Cflar -| Casp8; Casp10
  the complex of Traf2 + Ern1 -> Map3k5
  Eif2ak3 phosphorylates Eif2s1
  Eif2s1 -> Atf4
  Atf4 => Ddit3
  Ddit3 -| Bcl2l1/101720105 [BCL2L1]; Bcl2 (indirect effect)
  Calcium cation -> Capn1/Capn2
  Capn1/Capn2 -> Caspase-12
  Caspase-12 -> Casp3/LOC101696390/101723884 [CASP3]; Casp7
  Gzmb -| Tubal3 group (Tubal3, Lrrc74b, Tuba8, Tuba1b, Tuba4a, 101697674 [TUBA], 101707673 [TUBA], 101710474 [TUBA], 101715424 [TUBA], 101715767 [TUBA], 101726622 [TUBA], 106010591 [TUBA]); Mcl1; Lmna/Lmnb1/Lmnb2; Parp1 group; Dffa
  Gzmb -> Casp3/LOC101696390/101723884 [CASP3]; Casp7; Casp8; Bid/LOC101722472
  Tnf -> Tnfrsf1a
  Tnfrsf1a -> the complex of Fadd + Tradd; the complex of Traf2 + Ripk1 + Tradd
  the complex of Fadd + Tradd -> Casp8; Casp10
  Traf2 -> Dab2ip; Map3k14
  Dab2ip -> Map3k5
  Map3k14 -> Chuk/Ikbkb/Ikbkg (phosphorylation)
  Chuk/Ikbkb/Ikbkg phosphorylates Nfkbia
  Nfkbia -+- Nfkb1/Rela
  Nfkb1/Rela => Ptpn13; Cflar; Birc2 group (Birc2, Birc3, Xiap, Birc5); Gadd45b/Gadd45g/Gadd45a; Traf1/Traf2; Bcl2l1/101720105 [BCL2L1]; Bcl2a1
  the complex of Casp2 + Pidd1 -> Bid/LOC101722472
  Ctsb group (Ctsb, Ctsc, Ctsd, Ctsf, Ctsh, Ctsk, Ctso, Ctss, Ctsw, Ctsz, LOC101717733) -| Bcl2l1/101720105 [BCL2L1]; Bcl2; Birc2 group
  Ctsb group -> Bid/LOC101722472
  Birc2 group -| Casp9; Casp3/LOC101696390/101723884 [CASP3]; Casp7
  Casp9 -| Parp1 group
  Casp9 -> Casp6; Casp3/LOC101696390/101723884 [CASP3]; Casp7
  Mcl1 -| Bcl2l11
  Bcl2l11 -| Bcl2l1/101720105 [BCL2L1]; Bcl2
  Bcl2l11 -> Bax
  Diablo -| Birc2 group
  Septin4 -| Birc2 group
  Htra2 -| Birc2 group
  Atm -> Tp53 (phosphorylation)
  Tp53 => Bak1; Bax; Pidd1; Bid/LOC101722472; Apaf1; Fas; Tnfrsf10b; Bbc3; Pmaip1
  Pmaip1 -| Bcl2; Bcl2l1/101720105 [BCL2L1]
  Bbc3 -| Bcl2; Bcl2l1/101720105 [BCL2L1]
  Cycs group (Cycs, 101697060 [CYC], 101698192 [CYC], 101700356 [CYC], 101704529 [CYC], 101704956 [CYC], 101706454 [CYC], 101711005 [CYC], 101713105 [CYC], 101721536 [CYC], 101723798 [CYC], 101724567 [CYC]) -> Casp9
  Cycs group --- Apaf1
  Apaf1 -> Casp9
  Ngf -> Ntrk1
  Ntrk1 -> Pik3ca group (Pik3ca, Pik3cd, Pik3cb, Pik3r1, Pik3r3, Pik3r2); Hras/Kras/Nras (indirect effect)
  Hras/Kras/Nras -> Raf1
  Raf1 -> Map2k1/Map2k2 (phosphorylation)
  Map2k1/Map2k2 -> Mapk3/Mapk1 (phosphorylation)
  Mapk3/Mapk1 => Bcl2 (indirect effect)
  Pik3ca group -> Phosphatidylinositol-3,4,5-trisphosphate
  Phosphatidylinositol-3,4,5-trisphosphate -> Pdpk1
  Pdpk1 -> Akt1/Akt3/Akt2 (phosphorylation)
  Akt1/Akt3/Akt2 -| Bad (phosphorylation)
  Akt1/Akt3/Akt2 -> Chuk/Ikbkb/Ikbkg (phosphorylation)
  Il3ra/Csf2rb/LOC101698455 -> Hras/Kras/Nras
  Il3ra/Csf2rb/LOC101698455 -> Pik3ca group (indirect effect)

Genes:
  LOC101696390 (101696390): caspase-3 [K02187; EC 3.4.22.56]
  Nfkb1 (101696485): nuclear factor kappa B subunit 1 [K02580]
  Capn1 (101696511): calpain 1 [K01367; EC 3.4.22.52]
  Ripk1 (101696605): receptor interacting serine/threonine kinase 1 [K02861; EC 2.7.11.1]
  Il3ra (101696721): interleukin 3 receptor subunit alpha [K04737]
  Ctss (101697008): cathepsin S [K01368; EC 3.4.22.27]
  101697060: cytochrome c [K08738]
  Tnfrsf10b (101697353): tumor necrosis factor receptor superfamily member 10B [K04722]
  Ctsc (101697606): cathepsin C [K01275; EC 3.4.14.1]
  101697674: tubulin alpha-3 chain [K07374]
  Tubal3 (101697931): tubulin alpha like 3 [K07374]
  101698192: cytochrome c [K08738]
  Mapk9 (101698286): mitogen-activated protein kinase 9 [K04440; EC 2.7.11.24]
  LOC101698455 (101698455): cytokine receptor common subunit beta-like [K04738]
  Faslg (101698642): Fas ligand [K04389]
  Aifm1 (101698690): apoptosis inducing factor mitochondria associated 1 [K04727; EC 1.-.-.-]
  Csf2rb (101698831): cytokine receptor common subunit beta [K04738]
  Tnfrsf1a (101698980): TNF receptor superfamily member 1A [K03158]
  101700356: cytochrome c [K08738]
  Ctsh (101700582): cathepsin H [K01366; EC 3.4.22.16]
  Akt1 (101700695): AKT serine/threonine kinase 1 [K04456; EC 2.7.11.1]
  Dffa (101700734): DNA fragmentation factor subunit alpha [K02310]
  Akt3 (101701289): AKT serine/threonine kinase 3 [K04456; EC 2.7.11.1]
  Bcl2 (101701667): BCL2, apoptosis regulator [K02161]
  Lrrc74b (101701752): leucine rich repeat containing 74B [K07374]
  Tp53 (101701769): tumor protein p53 [K04451]
  Gzmb (101702156): granzyme B [K01353; EC 3.4.21.79]
  Tnfsf10 (101702439): tumor necrosis factor superfamily member 10 [K04721]
  Actg1 (101702483): actin gamma 1 [K05692]
  Mapk3 (101702687): mitogen-activated protein kinase 3 [K04371; EC 2.7.11.24]
  Casp8 (101702773): caspase 8 [K04398; EC 3.4.22.61]
  Casp9 (101702898): caspase 9 [K04399; EC 3.4.22.62]
  Bcl2a1 (101702935): BCL2 related protein A1 [K02162]
  Birc5 (101703201): baculoviral IAP repeat containing 5 [K08731]
  Parp1 (101703207): poly(ADP-ribose) polymerase 1 [K24070; EC 2.4.2.30]
  Map3k14 (101703313): mitogen-activated protein kinase kinase kinase 14 [K04466; EC 2.7.11.25]
  Pidd1 (101703377): p53-induced death domain protein 1 [K10130]
  Pik3r1 (101703691): phosphoinositide-3-kinase regulatory subunit 1 [K02649]
  Dab2ip (101703969): DAB2 interacting protein [K19901]
  101704529: cytochrome c [K08738]
  Lmna (101704567): lamin A/C [K12641]
  Fas (101704746): Fas cell surface death receptor [K04390]
  Parp2 (101704782): poly(ADP-ribose) polymerase 2 [K10798, K28005; EC 2.4.2.-, 2.4.2.30]
  101704956: cytochrome c [K08738]
  Traf2 (101705156): TNF receptor associated factor 2 [K03173; EC 2.3.2.27]
  Itpr1 (101706047): inositol 1,4,5-trisphosphate receptor type 1 [K04958]
  Mapk1 (101706099): mitogen-activated protein kinase 1 [K04371; EC 2.7.11.24]
  101706454: cytochrome c [K08738]
  Apaf1 (101706721): apoptotic peptidase activating factor 1 [K02084]
  Itpr3 (101706978): inositol 1,4,5-trisphosphate receptor type 3 [K04960]
  Casp6 (101707090): caspase 6 [K04396; EC 3.4.22.59]
  Bak1 (101707336): BCL2 antagonist/killer 1 [K14021]
  Map2k2 (101707562): mitogen-activated protein kinase kinase 2 [K04369; EC 2.7.12.2]
  101707673: tubulin alpha-1C chain-like [K07374]
  Diablo (101708166): diablo IAP-binding mitochondrial protein [K10522]
  Ctsw (101708790): cathepsin W [K08569; EC 3.4.22.-]
  Ctsb (101709008): cathepsin B [K01363; EC 3.4.22.1]
  Tuba8 (101709208): tubulin alpha 8 [K07374]
  Nfkbia (101709256): NFKB inhibitor alpha [K04734]
  Casp7 (101709568): caspase 7 [K04397; EC 3.4.22.60]
  Lmnb1 (101709878): lamin B1 [K07611]
  Pdpk1 (101709940): 3-phosphoinositide dependent protein kinase 1 [K06276; EC 2.7.11.1]
  Fadd (101709972): Fas associated via death domain [K02373]
  101710474: tubulin alpha-3 chain-like [K07374]
  Bid (101710493): BH3 interacting domain death agonist [K04726]
  Traf1 (101710804): TNF receptor associated factor 1 [K03172]
  Gadd45b (101710909): growth arrest and DNA damage inducible beta [K04402]
  101711005: cytochrome c [K08738]
  Ikbkb (101711077): inhibitor of nuclear factor kappa B kinase subunit beta [K07209; EC 2.7.11.10]
  Gadd45g (101711314): growth arrest and DNA damage inducible gamma [K04402]
  Pik3ca (101711934): phosphatidylinositol-4,5-bisphosphate 3-kinase catalytic subunit alpha [K00922; EC 2.7.1.153]
  Map3k5 (101712051): mitogen-activated protein kinase kinase kinase 5 [K04426; EC 2.7.11.25]
  Ikbkg (101712077): inhibitor of nuclear factor kappa B kinase subunit gamma [K07210]
  Casp2 (101712106): caspase 2 [K02186; EC 3.4.22.55]
  Casp10 (101712620): caspase 10 [K04400; EC 3.4.22.63]
  Casp3 (101712867): caspase 3 [K02187; EC 3.4.22.56]
  Pik3cd (101712941): phosphatidylinositol-4,5-bisphosphate 3-kinase catalytic subunit delta [K00922; EC 2.7.1.153]
  Mapk10 (101712980): mitogen-activated protein kinase 10 [K04440; EC 2.7.11.24]
  101713105: cytochrome c [K08738]
  Septin4 (101713117): septin 4 [K16943]
  Bcl2l1 (101713410): BCL2 like 1 [K04570]
  Eif2ak3 (101713561): eukaryotic translation initiation factor 2 alpha kinase 3 [K08860; EC 2.7.11.1]
  Bax (101713575): BCL2 associated X, apoptosis regulator [K02159]
  Cflar (101713835): CASP8 and FADD like apoptosis regulator [K04724]
  Dffb (101713910): DNA fragmentation factor subunit beta [K02311; EC 3.-.-.-]
  Ern1 (101714734): endoplasmic reticulum to nucleus signaling 1 [K08852; EC 2.7.11.1, 3.1.26.-]
  Bbc3 (101714844): BCL2 binding component 3 [K10132]
  Pik3cb (101715249): phosphatidylinositol-4,5-bisphosphate 3-kinase catalytic subunit beta [K00922; EC 2.7.1.153]
  Parp4 (101715258): poly(ADP-ribose) polymerase family member 4 [K10798; EC 2.4.2.-]
  Mapk8 (101715259): mitogen-activated protein kinase 8 [K04440; EC 2.7.11.24]
  Hrk (101715325): harakiri, BCL2 interacting protein [K02512]
  101715424: tubulin alpha-1B chain-like [K07374]
  Ptpn13 (101715582): protein tyrosine phosphatase, non-receptor type 13 [K02374]
  Map2k1 (101715628): mitogen-activated protein kinase kinase 1 [K04368; EC 2.7.12.2]
  101715767: uncharacterized LOC101715767 [K07374]
  Xiap (101715865): X-linked inhibitor of apoptosis [K04725; EC 2.3.2.27]
  Ddit3 (101715873): DNA damage inducible transcript 3 [K04452]
  Itpr2 (101716022): inositol 1,4,5-trisphosphate receptor type 2 [K04959]
  Hras (101716053): HRas proto-oncogene, GTPase [K02833]
  Tuba1b (101716697): tubulin alpha 1b [K07374]
  Lmnb2 (101716711): lamin B2 [K07611]
  Rela (101716738): RELA proto-oncogene, NF-kB subunit [K04735]
  Ctsd (101716979): cathepsin D [K01379; EC 3.4.23.5]
  Ctsk (101716993): cathepsin K [K01371; EC 3.4.22.38]
  Pik3r3 (101717096): phosphatidylinositol 3-kinase regulatory subunit gamma [K02649]
  Endog (101717186): endonuclease G [K01173]
  Actb (101717255): actin beta [K05692]
  Daxx (101717412): death domain associated protein [K02308]
  LOC101717733 (101717733): cathepsin L1-like [K01365; EC 3.4.22.15]
  Prf1 (101717851): perforin 1 [K07818]
  Fos (101718383): Fos proto-oncogene, AP-1 transcription factor subunit [K04379]
  Tnf (101718432): tumor necrosis factor [K03156]
  Cycs (101718508): cytochrome c [K08738]
  Birc2 (101718804): baculoviral IAP repeat containing 2 [K16060]
  Pik3r2 (101718815): phosphoinositide-3-kinase regulatory subunit 2 [K02649]
  Atm (101718948): ATM serine/threonine kinase [K04728; EC 2.7.11.1]
  Kras (101718997): KRAS proto-oncogene, GTPase [K07827]
  Birc3 (101719143): baculoviral IAP repeat containing 3 [K16060]
  Akt2 (101719164): AKT serine/threonine kinase 2 [K04456; EC 2.7.11.1]
  Nras (101719269): neuroblastoma RAS viral oncogene homolog [K07828]
  Chuk (101719306): conserved helix-loop-helix ubiquitous kinase [K04467; EC 2.7.11.10]
  Ctsf (101719972): cathepsin F [K01373; EC 3.4.22.41]
  101720105: bcl-2-like protein 1 [K04570]
  Capn2 (101720177): calpain 2 [K03853; EC 3.4.22.53]
  Ctsz (101720244): cathepsin Z [K08568; EC 3.4.18.1]
  Tuba4a (101720265): tubulin alpha 4a [K07374]
  101721536: cytochrome c [K08738]
  Tradd (101721567): TNFRSF1A associated via death domain [K03171]
  Bcl2l11 (101721800): BCL2 like 11 [K16341]
  Raf1 (101721841): Raf-1 proto-oncogene, serine/threonine kinase [K04366; EC 2.7.11.1]
  Jun (101722197): Jun proto-oncogene, AP-1 transcription factor subunit [K04448]
  Ngf (101722226): nerve growth factor [K02582]
  LOC101722472 (101722472): BH3 interacting domain death agonist [K04726]
  Eif2s1 (101723170): eukaryotic translation initiation factor 2 subunit alpha [K03237]
  101723798: cytochrome c [K08738]
  101723884: caspase-3-like [K02187; EC 3.4.22.56]
  Atf4 (101724287): activating transcription factor 4 [K04374]
  Mcl1 (101724340): BCL2 family apoptosis regulator [K02539]
  Ntrk1 (101724441): neurotrophic receptor tyrosine kinase 1 [K03176; EC 2.7.10.1]
  Ctso (101724540): cathepsin O [K01374; EC 3.4.22.42]
  101724567: cytochrome c [K08738]
  Htra2 (101725239): HtrA serine peptidase 2 [K08669; EC 3.4.21.108]
  Caspase-12 (101725565): caspase-12 [K04741; EC 3.4.22.-]
  Gadd45a (101725746): growth arrest and DNA damage inducible alpha [K04402]
  Parp3 (101725931): poly(ADP-ribose) polymerase family member 3 [K10798; EC 2.4.2.-]
  Bad (101726042): BCL2 associated agonist of cell death [K02158]
  101726622: tubulin alpha-1C chain-like [K07374]
  Sptan1 (106007521): spectrin alpha, non-erythrocytic 1 [K06114]
  Pmaip1 (106010564): phorbol-12-myristate-13-acetate-induced protein 1 [K10131]
  106010591: tubulin alpha-1D chain-like [K07374]

Compounds on the reference map, across all species:
Hydrogen peroxide; Calcium cation; Sphingosine; Phosphatidylinositol-3,4,5-trisphosphate

Related pathways:
  MAPK signaling pathway; Calcium signaling pathway; NF-kappa B signaling pathway; p53 signaling pathway; Protein processing in endoplasmic reticulum; PI3K-Akt signaling pathway; Natural killer cell mediated cytotoxicity; TNF signaling pathway
